Organism: Symbiobacterium thermophilum IAM 14863. Proteins placed by automatic annotation (unreviewed entries).

Sub-pathway: CDP-diacylglycerol from sn-glycerol 3-phosphate
Step 3 of 3: phosphatidate cytidylyltransferase (EC 2.7.7.41). Genes: STH1497 (Q67PB1)
  a 1,2-diacyl-sn-glycero-3-phosphate + CTP + H(+) = a CDP-1,2-diacyl-sn-glycerol + diphosphate [RHEA:16229]

Pathway: CDP-diacylglycerol biosynthesis (phospholipid metabolism) in Symbiobacterium thermophilum IAM 14863.
